Glycerophospholipid metabolism in Gordonia neofelifaecis NRRL B-59395

Class: Membrane lipid metabolism. Proteins placed by automatic annotation (unreviewed entries).

Member: glycerol-3-phosphate dehydrogenase [NAD(P)(+)] (EC 1.1.1.94); glycerol-3-phosphate dehydrogenase (NAD(+)) (EC 1.1.1.8). Genes: gpsA (SCNU_01385, F1YF06)
  sn-glycerol 3-phosphate + NAD(+) = dihydroxyacetone phosphate + NADH + H(+) [RHEA:11092]
  sn-glycerol 3-phosphate + NADP(+) = dihydroxyacetone phosphate + NADPH + H(+) [RHEA:11096]
